Pathway: Phosphotransferase system (PTS) - Bifidobacterium thermophilum
KEGG pathway btp02060
Organism: Bifidobacterium thermophilum (Prokaryotes > Bacteria > Actinomycetota > Bifidobacterium)
Projected from a reference pathway through KEGG orthologs, so not all of it need apply to this organism.
Class: Environmental Information Processing > Membrane transport

The phosphoenolpyruvate (PEP)-dependent phosphotransferase system (PTS) is a major mechanism used by bacteria for uptake of carbohydrates, particularly hexoses, hexitols, and disaccharides, where the source of energy is from PEP. The PTS consists of two general components, enzyme I (EI) and histidine phosphocarrier protein (HPr), and of membrane-bound sugar specific permeases (enzymes II). Each enzyme II (EII) complex consists of one or two hydrophobic integral membrane domains (domains C and D) and two hydrophilic domains (domains A and B). EII complexes may exist as distinct proteins or as a single multidomain protein. The PTS catalyzes the uptake of carbohydrates and their conversion into their respective phosphoesters during transport. There are four successive phosphoryl transfers in the PTS. Initial autophosphorylation of EI, using PEP as a substrate, is followed by transfer of the phosphoryl group from EI to HPr. EIIA catalyzes the self-phosphoryl transfer from HPr after which the phosphoryl group is transferred to histidine or cysteine residues of EIIB. The sugar is transported through the membrane-bound EIIC and is phosphorylated by the appropriate sugar-specific EIIB.

Interactions and regulation (reference wiring, genes placed by orthology):
* D805_0248 [ptsI] activates D805_0247 [ptsH] by phosphorylation.
* D805_0247 [ptsH] activates D805_1383 [bglF] by phosphorylation.
* D805_1383 [bglF] is linked to Arbutin 6-phosphate/Salicin 6-phosphate (relation type not given).
* Arbutin/Salicin is linked to D805_1383 [bglF] (relation type not given).

Genes:
* D805_1383: beta-glucoside PTS system EIICBA component [K02757; EC 2.7.1.-]
* D805_0247: phosphocarrier protein HPr [K02784]
* D805_0248: PTS system enzyme I [K08483; EC 2.7.3.9]
